Pathway: Hippo signaling pathway - Myotis myotis (greater mouse-eared bat)
KEGG pathway mmyo04390
Organism: Myotis myotis (greater mouse-eared bat) (Eukaryotes > Animals > Mammals > Chiroptera)
The steps and any description are KEGG's general ones. This genome's genes are matched to them by orthology.
Class: Environmental Information Processing > Signal transduction

## Interactions and regulation (reference wiring, genes placed by orthology)
  Key: -> activation, -| inhibition, => induced expression, =| repressed expression, --- binding, -+- dissociation, ..> indirect effect, -/- lost interaction, ... state change.
  CRB2 --- CRB2
  CDH1 --- CDH1
  PARD3 --- PARD6G/PARD6B/PARD6A
  PARD6G/PARD6B/PARD6A --- PRKCZ/PRKCI
  PATJ --- PALS1
  PALS1 --- AMOT
  AMOT --- YAP1/WWTR1
  LIMD1/WTIP/AJUBA -| SAV1; LATS2/LATS1
  LATS2/LATS1 -| YAP1/WWTR1 (phosphorylation)
  the complex of LLGL1/LLGL2 + SCRIB + DLG1 group (DLG1, DLG2, DLG3, DLG4, DLG5) -| YAP1/WWTR1 (indirect effect)
  the complex of WWC1 + NF2 + FRMD1/FRMD6 -> STK3 (indirect effect)
  STK3 -> LATS2/LATS1; MOB1A/MOB1B (phosphorylation)
  FBXW11/BTRC -| YAP1/WWTR1
  CSNK1D/118650242 [CSNK1E] -| YAP1/WWTR1
  the complex of YAP1/WWTR1 + TP73 => BBC3
  the complex of YAP1/WWTR1 + TEAD4 group (TEAD4, TEAD2, TEAD3, TEAD1) => CCN2; GLI2
  TGFB1/TGFB2/TGFB3 -> TGFBR1/TGFBR2
  TGFBR1/TGFBR2 -> SMAD2/SMAD3 (phosphorylation)
  SMAD2/SMAD3 -> BMPR1A/BMPR1B/BMPR2; SMAD1 (phosphorylation)
  SMAD2/SMAD3 --- SMAD4
  BMPR1A/BMPR1B/BMPR2 -> SMAD1 (phosphorylation)
  SMAD1 --- SMAD4
  the complex of SMAD7 + YAP1 -| TGFBR1/TGFBR2; SMAD2/SMAD3
  RASSF6 -| STK3
  RASSF1 -> STK3
  PPP2CB group (PPP2CB, PPP2CA, PPP2R1A, PPP2R1B, PPP2R2B, PPP2R2A, PPP2R2C, PPP2R2D) -| STK3 (dephosphorylation)
  PPP2CB group -> YAP1/WWTR1 (dephosphorylation)
  the complex of PPP1CA group (PPP1CA, PPP1CB, PPP1CC, 118666814 [PPP1C]) + TP53BP2 -> YAP1/WWTR1 (dephosphorylation)
  YAP1/WWTR1 => AREG; BIRC5/118664013 [BIRC5]; ITGB2; FGF1
  the complex of SMAD4 + YAP1/WWTR1 + SMAD2/SMAD3 => SMAD7; SERPINE1; CCN2
  BMP2 group (BMP2, BMP4, BMP5, BMP6, BMP7, BMP8B, GDF5, GDF6, GDF7, AMH, 118675493 [BMP8]) -> BMPR1A/BMPR1B/BMPR2
  WNT1 group (WNT1, WNT2, WNT2B, WNT3A, WNT3, WNT4, WNT5B, WNT5A, WNT6, WNT7B, WNT7A, WNT8A, WNT8B, WNT9A, WNT9B, WNT10B, WNT10A, WNT11, WNT16) -> FZD7 group (FZD7, FZD1, FZD2, FZD3, FZD4, FZD5, FZD8, FZD6, FZD10, FZD9)
  FZD7 group -> DVL1/DVL2/DVL3
  the complex of CSNK1D/118650242 [CSNK1E] + DVL1/DVL2/DVL3 -| GSK3B
  GSK3B -| the complex of CTNNB1 + APC/APC2 + AXIN1/AXIN2/118654322 [AXIN1] (phosphorylation)
  the complex of WWTR1 + YWHAB group (YWHAB, YWHAQ, YWHAZ, YWHAE, YWHAG, YWHAH) -| CSNK1D/118650242 [CSNK1E]
  CTNNB1 -> TCF7 group (TCF7, TCF7L1, TCF7L2, LEF1)
  the complex of SMAD1 + SMAD4 + YAP1 => ID1; ID2
  the complex of TCF7 group + TEAD4 group + YAP1 => AXIN1/AXIN2/118654322 [AXIN1]; NKD2/NKD1; MYC; CCND1/CCND2/CCND3; SOX2; SNAI2; BIRC2 group (BIRC2, BIRC5, 118664472 [BIRC2_3], 118677457 [BIRC2_3], 118664013 [BIRC5])
  ACTB/ACTG1/118674776 [ACTB_G1] -> STK3 (indirect effect)
  CTNNA1/CTNNA2/CTNNA3 -> YWHAB group
  YWHAB group --- YAP1/WWTR1

## Genes
  WNT2 (118666478): protein Wnt-2 [K00182]
  WNT2B (118672911): protein Wnt-2b [K00182]
  WNT3A (118658755): protein Wnt-3a isoform X1 [K00312]
  WNT3 (118672219): proto-oncogene Wnt-3 isoform X1 [K00312]
  WNT4 (118676694): protein Wnt-4 [K00408]
  WNT5B (118650248): protein Wnt-5b [K00444]
  WNT5A (118667971): protein Wnt-5a [K00444]
  WNT6 (118662211): protein Wnt-6 [K00445]
  WNT7B (118650243): protein Wnt-7b isoform X1 [K00572]
  WNT7A (118677354): protein Wnt-7a [K00572]
  WNT8A (118658912): protein Wnt-8a [K00714]
  WNT8B (118669850): protein Wnt-8b [K00714]
  WNT9A (118658374): protein Wnt-9a [K01064]
  WNT9B (118671436): protein Wnt-9b [K01064]
  WNT10B (118651671): protein Wnt-10b [K01357]
  WNT10A (118661959): protein Wnt-10a isoform X1 [K01357]
  WNT11 (118664619): protein Wnt-11 [K01384]
  WNT16 (118666468): protein Wnt-16 isoform X1 [K01558]
  APC (118655759): adenomatous polyposis coli protein isoform X1 [K02085]
  APC2 (118658707): adenomatous polyposis coli protein 2 isoform X1 [K02085]
  CTNNB1 (118668371): catenin beta-1 isoform X1 [K02105]
  AXIN1 (118652848): axin-1 isoform X1 [K02157]
  118654322: axin 1 [K02157]
  FZD2 (118672294): frizzled-2 [K02235]
  FZD3 (118658774): frizzled-3 isoform X1 [K02329]
  DVL1 (118655561): segment polarity protein dishevelled homolog DVL-1 isoform X1 [K02353]
  DVL2 (118672041): segment polarity protein dishevelled homolog DVL-2 isoform X1 [K02353]
  DVL3 (118677642): segment polarity protein dishevelled homolog DVL-3 isoform X1 [K02353]
  FZD4 (118664546): frizzled-4 [K02354]
  FZD5 (118661425): frizzled-5 [K02375]
  FZD8 (118676314): frizzled-8 [K02375]
  FZD6 (118670703): frizzled-6 [K02376]
  FZD7 (118661773): frizzled-7 [K02432]
  FZD1 (118666245): frizzled-1 [K02432]
  TCF7 (118657631): transcription factor 7 isoform X1 [K02620]
  FZD10 (118653033): LOW QUALITY PROTEIN: frizzled-10 [K02842]
  FZD9 (118656623): frizzled-9 [K02842]
  GSK3B (118675932): glycogen synthase kinase-3 beta isoform X1 [K03083; EC 2.7.11.26]
  WNT1 (118650977): proto-oncogene Wnt-1 [K03209]
  NKD2 (118656629): naked cuticle [K03213]
  NKD1 (118674803): naked cuticle [K03213]
  FBXW11 (118658168): F-box/WD repeat-containing protein 11 isoform X1 [K03362]
  BTRC (118669829): F-box/WD repeat-containing protein 1A isoform X1 [K03362]
  PPP2R1A (118649206): serine/threonine-protein phosphatase 2A 65 kDa regulatory subunit A alpha isoform [K03456]
  PPP2R1B (118664327): serine/threonine-protein phosphatase 2A 65 kDa regulatory subunit A beta isoform isoform X1 [K03456]
  SERPINE1 (118656393): plasminogen activator inhibitor 1 [K03982]
  PARD3 (118676463): partitioning defective 3 homolog isoform X1 [K04237]
  PPP2R2B (118658359): serine/threonine-protein phosphatase 2A 55 kDa regulatory subunit B beta isoform isoform X1 [K04354]
  PPP2R2A (118659262): serine/threonine-protein phosphatase 2A 55 kDa regulatory subunit B alpha isoform isoform X1 [K04354]
  PPP2R2C (118666309): protein phosphatase 2, regulatory subunit B, gamma isoform X1 [K04354]
  PPP2R2D (118669650): serine/threonine-protein phosphatase 2A 55 kDa regulatory subunit B delta isoform isoform X1 [K04354]
  MYC (118670599): myc proto-oncogene protein [K04377]
  PPP2CB (118650809): serine/threonine-protein phosphatase 2A catalytic subunit beta isoform isoform X1 [K04382; EC 3.1.3.16]
  PPP2CA (118658020): serine/threonine-protein phosphatase 2A catalytic subunit alpha isoform [K04382; EC 3.1.3.16]
  AXIN2 (118671617): axin-2 isoform X1 [K04385]
  TGFBR2 (118668257): TGF-beta receptor type-2 [K04388; EC 2.7.11.30]
  STK3 (118670667): serine/threonine kinase 3 [K04412]
  TCF7L1 (118668800): transcription factor 7-like 1 isoform X1 [K04490]
  TCF7L2 (118669739): transcription factor 7-like 2 isoform X1 [K04491]
  LEF1 (118673131): lymphoid enhancer-binding factor 1 isoform X1 [K04492]
  SMAD2 (118662725): mothers against decapentaplegic homolog 2 isoform X1 [K04500]
  SMAD4 (118662909): mothers against decapentaplegic homolog 4 [K04501]
  CCND1 (118665181): G1/S-specific cyclin-D1 isoform X1 [K04503]
  BMP4 (118655552): bone morphogenetic protein 4 isoform X1 [K04662]
  BMP5 (118660683): bone morphogenetic protein 5 [K04663]
  GDF5 (118663453): growth differentiation factor 5 [K04664]
  AMH (118658026): anti-mullerian hormone [K04665]
  BMPR2 (118662104): bone morphogenetic protein receptor type-2 isoform X1 [K04671; EC 2.7.11.30]
  BMPR1A (118679349): bone morphogenetic protein receptor type-1A [K04673; EC 2.7.11.30]
  TGFBR1 (118667263): TGF-beta receptor type-1 isoform X1 [K04674; EC 2.7.11.30]
  SMAD1 (118658070): mothers against decapentaplegic homolog 1 [K04676]
  ID1 (118663419): DNA-binding protein inhibitor ID-1 [K04680]
  CDH1 (118674502): cadherin-1 isoform X1 [K05689]
  CTNNA1 (118658375): catenin alpha-1 isoform X1 [K05691]
  CTNNA2 (118668808): catenin alpha-2 isoform X1 [K05691]
  CTNNA3 (118670057): catenin alpha-3 [K05691]
  ACTB (118659361): actin, cytoplasmic 1 [K05692]
  ACTG1 (118671408): actin, cytoplasmic 2 [K05692]
  118674776: LOW QUALITY PROTEIN: actin-like [K05692]
  SNAI2 (118671001): zinc finger protein SNAI2 [K05706]
  PRKCI (118675320): protein kinase C iota type isoform X1 [K06069; EC 2.7.11.13]
  PALS1 (118656732): MAGUK p55 subfamily member 5 isoform X1 [K06091]
  PATJ (118677647): inaD-like protein isoform X1 [K06092]
  PARD6G (118662903): partitioning defective 6 homolog gamma [K06093]
  PARD6B (118663118): partitioning defective 6 homolog beta isoform X1 [K06093]
  PARD6A (118674364): partitioning defective 6 homolog alpha [K06093]
  LLGL1 (118649344): lethal(2) giant larvae protein homolog 1 isoform X1 [K06094]
  LLGL2 (118671285): LLGL scribble cell polarity complex component 2 isoform X1 [K06094]
  PPP1CA (118665223): serine/threonine-protein phosphatase PP1-alpha catalytic subunit [K06269; EC 3.1.3.16]
  118666814: serine/threonine-protein phosphatase PP1-gamma catalytic subunit A-like [K06269; EC 3.1.3.16]
  PPP1CB (118669147): serine/threonine-protein phosphatase PP1-beta catalytic subunit isoform X1 [K06269; EC 3.1.3.16]
  PPP1CC (118678222): serine/threonine-protein phosphatase PP1-gamma catalytic subunit [K06269; EC 3.1.3.16]
  ITGB2 (118676535): integrin beta-2 isoform X1 [K06464]
  YWHAE (118671895): 14-3-3 protein epsilon isoform X1 [K06630]
  MOB1A (118668844): MOB kinase activator 1 [K06685]
  MOB1B (118669678): MOB kinase activator 1 [K06685]
  CCN2 (118660398): CCN family member 2 [K06827]
  118664013: baculoviral IAP repeat-containing protein 5-like [K08731]
  BIRC5 (118671120): baculoviral IAP repeat-containing protein 5 [K08731]
  LATS2 (118649929): serine/threonine-protein kinase LATS2 isoform X1 [K08791; EC 2.7.11.1]
  LATS1 (118660802): serine/threonine-protein kinase LATS1 isoform X1 [K08791; EC 2.7.11.1]
  CSNK1D (118653051): casein kinase I isoform X1 [K08959; EC 2.7.11.1]
  118650242: casein kinase I isoform X1 [K08960; EC 2.7.11.1]
  TEAD4 (118651961): transcriptional enhancer factor TEF-3 isoform X1 [K09448]
  TEAD2 (118655416): transcriptional enhancer factor TEF-4 [K09448]
  TEAD3 (118660077): transcriptional enhancer factor TEF-5 isoform X1 [K09448]
  TEAD1 (118664838): transcriptional enhancer factor TEF-1 isoform X1 [K09448]
  AREG (118669870): amphiregulin [K09782]
  RASSF1 (118668448): LOW QUALITY PROTEIN: ras association domain-containing protein 1 [K09850]
  RASSF6 (118669790): Ras association domain-containing protein 6 [K09854]
  BBC3 (118652805): bcl-2-binding component 3 isoform X1 [K10132]
  TP73 (118675358): tumor protein p73 isoform X1 [K10148]
  CCND2 (118650032): G1/S-specific cyclin-D2 [K10151]
  CCND3 (118660354): G1/S-specific cyclin-D3 isoform X1 [K10152]
  DLG4 (118672039): disks large homolog 4 isoform X1 [K11828]
  DLG2 (118664568): disks large homolog 2 isoform X1 [K12075]
  DLG1 (118677032): disks large homolog 1 isoform X1 [K12076]
  TGFB1 (118674276): transforming growth factor beta-1 proprotein isoform X1 [K13375]
  TGFB2 (118678846): transforming growth factor beta-2 proprotein isoform X1 [K13376]
  TGFB3 (118658350): transforming growth factor beta-3 proprotein [K13377]
  BMPR1B (118671609): bone morphogenetic protein receptor type-1B [K13578; EC 2.7.11.30]
  BIRC2 (118664470): baculoviral IAP repeat-containing protein 2 isoform X1 [K16060]
  118664472: baculoviral IAP repeat-containing protein 3-like [K16060]
  118677457: LOW QUALITY PROTEIN: baculoviral IAP repeat-containing protein 2-like [K16060]
  SCRIB (118653067): protein scribble homolog isoform X1 [K16175]
  YWHAB (118663627): 14-3-3 protein beta/alpha isoform X1 [K16197]
  YWHAQ (118669295): 14-3-3 protein theta [K16197]
  YWHAZ (118670689): 14-3-3 protein zeta/delta [K16197]
  YWHAG (118655882): 14-3-3 protein gamma [K16198]
  YWHAH (118678231): 14-3-3 protein eta [K16198]
  BMP6 (118676961): bone morphogenetic protein 6 [K16620]
  BMP7 (118663341): bone morphogenetic protein 7 [K16621]
  118675493: bone morphogenetic protein 8 [K16622]
  BMP8B (118676318): bone morphogenetic protein 8 [K16622]
  CRB2 (118667674): protein crumbs [K16681]
  LIMD1 (118668308): LIM domain-containing protein 1 isoform X1 [K16682]
  WTIP (118674537): Wilms tumor protein 1-interacting protein isoform X1 [K16682]
  AJUBA (118679244): LIM domain-containing protein ajuba isoform X1 [K16682]
  NF2 (118678256): merlin isoform X1 [K16684]
  WWC1 (118657944): protein KIBRA [K16685]
  SAV1 (118655050): scaffold protein salvador [K16686]
  YAP1 (118664473): transcriptional coactivator YAP1 [K16687]
  SOX2 (118677383): transcription factor SOX-2 [K16796]
  GLI2 (118662026): zinc finger protein GLI2 [K16798]
  AMOT (118654111): angiomotin [K16819]
  WWTR1 (118676296): WW domain-containing transcription regulator protein 1 [K16820]
  FRMD1 (118660606): FERM domain-containing protein 1 [K16821]
  FRMD6 (118655192): FERM domain-containing protein 6 [K16822]
  TP53BP2 (118678941): apoptosis-stimulating of p53 protein 2 [K16823]
  ID2 (118669307): DNA-binding protein inhibitor ID-2 [K17693]
  FGF1 (118658742): fibroblast growth factor 1 isoform X1 [K18496]
  PRKCZ (118655597): protein kinase C zeta type isoform X1 [K18952; EC 2.7.11.13]
  SMAD7 (118662696): mothers against decapentaplegic homolog 7 [K19631]
  GDF6 (118670535): growth differentiation factor 6 [K20012]
  GDF7 (118668963): growth differentiation factor 7 [K20013]
  DLG3 (118654099): disks large homolog 3 isoform X1 [K21098]
  BMP2 (118662859): bone morphogenetic protein 2 isoform X1 [K21283]
  SMAD3 (118654312): mothers against decapentaplegic homolog 3 isoform X1 [K23605]
  DLG5 (118670186): discs large protein 5 [K24050]
